Pathway: Arginine and proline metabolism - Stutzerimonas balearica
KEGG pathway pbm00330
Organism: Stutzerimonas balearica (Prokaryotes > Bacteria > other Gammaproteobacteria > Stutzerimonas)
Projected from a reference pathway through KEGG orthologs, so not all of it need apply to this organism.
Class: Metabolism > Amino acid metabolism

Proline biosynthesis, glutamate => proline (module M00015, complete in this genome):
(1) L-Glutamate => L-Glutamyl 5-phosphate. ATP + L-Glutamate <=> ADP + L-Glutamyl 5-phosphate (R00239, EC 2.7.2.11). Catalysed by glutamate 5-kinase: CL52_04075.
(2) L-Glutamyl 5-phosphate => L-Glutamate 5-semialdehyde. L-Glutamate 5-semialdehyde + Orthophosphate + NADP+ <=> L-Glutamyl 5-phosphate + NADPH + H+ (R03313, EC 1.2.1.41). Catalysed by glutamate-5-semialdehyde dehydrogenase: CL52_18220.
(3) L-Glutamate 5-semialdehyde <=> (S)-1-Pyrroline-5-carboxylate. L-Glutamate 5-semialdehyde <=> (S)-1-Pyrroline-5-carboxylate + H2O (R03314). Non-enzymatic.
(4) (S)-1-Pyrroline-5-carboxylate <=> L-Proline. L-Proline + NADP+ <=> (S)-1-Pyrroline-5-carboxylate + NADPH + H+ (R01251, EC 1.5.1.2). Catalysed by pyrroline-5-carboxylate reductase: CL52_19060.

Proline degradation, proline => glutamate (module M00970, complete in this genome):
(1) L-Proline => (S)-1-Pyrroline-5-carboxylate. L-Proline + Quinone <=> (S)-1-Pyrroline-5-carboxylate + Hydroquinone (R01253, EC 1.5.5.2). Catalysed by RHH-type transcriptional regulator, proline utilization regulon repressor / proline dehydrogenase / delta 1-pyrroline-5-carboxylate dehydrogenase: CL52_15195.
(2) (S)-1-Pyrroline-5-carboxylate <=> L-Glutamate 5-semialdehyde. L-Glutamate 5-semialdehyde <=> (S)-1-Pyrroline-5-carboxylate + H2O (R03314). Non-enzymatic.
(3) L-Glutamate 5-semialdehyde => L-Glutamate. L-Glutamate 5-semialdehyde + NADP+ + H2O <=> L-Glutamate + NADPH + H+ (R13148, EC 1.2.1.88). Catalysed by RHH-type transcriptional regulator, proline utilization regulon repressor / proline dehydrogenase / delta 1-pyrroline-5-carboxylate dehydrogenase: CL52_15195.

Polyamine biosynthesis, arginine => agmatine => putrescine => spermidine (module M00133, partly present):
(1) L-Arginine => Agmatine. L-Arginine <=> Agmatine + CO2 (R00566, EC 4.1.1.19). Catalysed by arginine decarboxylase: CL52_09140; arginine decarboxylase: CL52_04160.
(2) Agmatine => Putrescine. Reaction R01157. No gene is listed for this step.
(3) New starting compound: S-Adenosyl-L-methionine => S-Adenosylmethioninamine. S-Adenosyl-L-methionine + H+ <=> S-Adenosylmethioninamine + CO2 (R00178, EC 4.1.1.50). Catalysed by S-adenosylmethionine decarboxylase: CL52_02910.
(4) S-Adenosylmethioninamine + Putrescine => Spermidine. S-Adenosylmethioninamine + Putrescine <=> 5'-Methylthioadenosine + Spermidine (R01920, EC 2.5.1.16). Catalysed by spermidine synthase: CL52_07985.

Further reactions:
  N2-Succinyl-L-ornithine => N-Succinyl-L-glutamate 5-semialdehyde. N2-Succinyl-L-ornithine + 2-Oxoglutarate <=> N-Succinyl-L-glutamate 5-semialdehyde + L-Glutamate (R04217, EC 2.6.1.81). Catalysed by succinylornithine aminotransferase: argD (CL52_12050).
  gamma-L-Glutamylputrescine => gamma-Glutamyl-gamma-aminobutyraldehyde. gamma-L-Glutamylputrescine + H2O + Oxygen <=> gamma-Glutamyl-gamma-aminobutyraldehyde + Ammonia + Hydrogen peroxide (R07415, EC 1.4.3.-). Catalysed by gamma-glutamylputrescine oxidase: CL52_02220, CL52_11210.
  (S)-1-Pyrroline-5-carboxylate <=> L-Proline. L-Proline + NAD+ <=> (S)-1-Pyrroline-5-carboxylate + NADH + H+ (R01248, EC 1.5.1.2). Catalysed by pyrroline-5-carboxylate reductase: CL52_19060.
  L-Ornithine => Putrescine. L-Ornithine <=> Putrescine + CO2 (R00670, EC 4.1.1.17). Catalysed by ornithine decarboxylase: CL52_04250.
  4-Guanidinobutanal => 4-Guanidinobutanoate. 4-Guanidinobutanal + NAD+ + H2O <=> 4-Guanidinobutanoate + NADH + H+ (R03177, EC 1.2.1.54). Catalysed by 4-guanidinobutyraldehyde dehydrogenase / NAD-dependent aldehyde dehydrogenase: CL52_00880.
  Agmatine => N-Carbamoylputrescine. Agmatine + H2O <=> N-Carbamoylputrescine + Ammonia (R01416, EC 3.5.3.12). Catalysed by agmatine deiminase: CL52_20000.
  N-Carbamoylputrescine => Putrescine. N-Carbamoylputrescine + H2O <=> Putrescine + CO2 + Ammonia (R01152, EC 3.5.1.53). Catalysed by N-carbamoylputrescine amidase: CL52_20005.
  4-Aminobutyraldehyde => 4-Aminobutanoate. 4-Aminobutyraldehyde + NAD+ + H2O <=> 4-Aminobutanoate + NADH + H+ (R02549, EC 1.2.1.-). Catalysed by 4-guanidinobutyraldehyde dehydrogenase / NAD-dependent aldehyde dehydrogenase: CL52_00880.
  Putrescine => 4-Aminobutyraldehyde. Putrescine + Pyruvate <=> 4-Aminobutyraldehyde + L-Alanine (R08714, EC 2.6.1.113). Catalysed by putrescine---pyruvate transaminase: CL52_20035.
  Carboxyspermidine => Spermidine. Carboxyspermidine <=> Spermidine + CO2 (R09081, EC 4.1.1.96). Catalysed by carboxynorspermidine decarboxylase: CL52_04840.
  Creatinine <=> Creatine. Creatinine + H2O <=> Creatine (R01884, EC 3.5.2.10). Catalysed by creatinine amidohydrolase: CL52_00670.
  Creatinine => N-Methylhydantoin. Creatinine + H2O <=> N-Methylhydantoin + Ammonia (R02922, EC 3.5.4.21). Catalysed by cytosine/creatinine deaminase: CL52_17255.
  L-Glutamate 5-semialdehyde => L-Glutamate. L-Glutamate 5-semialdehyde + NAD+ + H2O <=> L-Glutamate + NADH + H+ (R00245, EC 1.2.1.88). Catalysed by RHH-type transcriptional regulator, proline utilization regulon repressor / proline dehydrogenase / delta 1-pyrroline-5-carboxylate dehydrogenase: CL52_15195.
  (S)-1-Pyrroline-5-carboxylate => L-Glutamate. (S)-1-Pyrroline-5-carboxylate + NAD+ + 2 H2O <=> L-Glutamate + NADH + H+ (R00707, EC 1.2.1.88). Catalysed by RHH-type transcriptional regulator, proline utilization regulon repressor / proline dehydrogenase / delta 1-pyrroline-5-carboxylate dehydrogenase: CL52_15195.
  L-1-Pyrroline-3-hydroxy-5-carboxylate => Hydroxyproline. Hydroxyproline + NAD+ <=> L-1-Pyrroline-3-hydroxy-5-carboxylate + NADH + H+ (R03291, EC 1.5.1.2). Catalysed by pyrroline-5-carboxylate reductase: CL52_19060.
  L-1-Pyrroline-3-hydroxy-5-carboxylate => Hydroxyproline. Hydroxyproline + NADP+ <=> L-1-Pyrroline-3-hydroxy-5-carboxylate + NADPH + H+ (R03293, EC 1.5.1.2). Catalysed by pyrroline-5-carboxylate reductase: CL52_19060.
  L-4-Hydroxyglutamate semialdehyde => L-erythro-4-Hydroxyglutamate. L-erythro-4-Hydroxyglutamate + NADH + H+ <=> L-4-Hydroxyglutamate semialdehyde + NAD+ + H2O (R05051, EC 1.2.1.88). Catalysed by RHH-type transcriptional regulator, proline utilization regulon repressor / proline dehydrogenase / delta 1-pyrroline-5-carboxylate dehydrogenase: CL52_15195.
  L-erythro-4-Hydroxyglutamate => (4R)-4-Hydroxy-2-oxoglutarate. L-erythro-4-Hydroxyglutamate + 2-Oxoglutarate <=> (4R)-4-Hydroxy-2-oxoglutarate + L-Glutamate (R05052, EC 2.6.1.1). Catalysed by aspartate aminotransferase: CL52_17040.
  L-1-Pyrroline-3-hydroxy-5-carboxylate => L-erythro-4-Hydroxyglutamate. L-1-Pyrroline-3-hydroxy-5-carboxylate + NAD+ + 2 H2O <=> L-erythro-4-Hydroxyglutamate + NADH + H+ (R04444, EC 1.2.1.88). Catalysed by RHH-type transcriptional regulator, proline utilization regulon repressor / proline dehydrogenase / delta 1-pyrroline-5-carboxylate dehydrogenase: CL52_15195.
  L-1-Pyrroline-3-hydroxy-5-carboxylate => L-erythro-4-Hydroxyglutamate. L-1-Pyrroline-3-hydroxy-5-carboxylate + NADP+ + 2 H2O <=> L-erythro-4-Hydroxyglutamate + NADPH + H+ (R04445, EC 1.2.1.88). Catalysed by RHH-type transcriptional regulator, proline utilization regulon repressor / proline dehydrogenase / delta 1-pyrroline-5-carboxylate dehydrogenase: CL52_15195.
  Peptide => L-Proline. Peptide + H2O <=> L-Proline + Peptide (R00135, EC 3.4.11.5). Catalysed by proline iminopeptidase: CL52_01555.
  Carboxynorspermidine => Norspermidine. Carboxynorspermidine <=> Norspermidine + CO2 (R09082, EC 4.1.1.96). Catalysed by carboxynorspermidine decarboxylase: CL52_04840.

Modules complete in this genome:
  Proline biosynthesis, glutamate => proline (M00015)
  Proline degradation, proline => glutamate (M00970)
